Peptidyl-diphthamide biosynthesis in Clathrospora elynae

Class: Protein modification. Proteins placed by automatic annotation (unreviewed entries).

Member: 2-(3-amino-3-carboxypropyl)histidine synthase (EC 2.5.1.108). Genes: EJ02DRAFT_339195 (A0A6A5SXE3)
  L-histidyl-[translation elongation factor 2] + S-adenosyl-L-methionine = 2-[(3S)-amino-3-carboxypropyl]-L-histidyl-[translation elongation factor 2] + S-methyl-5'-thioadenosine + H(+) [RHEA:36783]
Member: diphthine methyl ester synthase (EC 2.1.1.314). Genes: EJ02DRAFT_375562 (A0A6A5SSG0)
  2-[(3S)-amino-3-carboxypropyl]-L-histidyl-[translation elongation factor 2] + 4 S-adenosyl-L-methionine = diphthine methyl ester-[translation elongation factor 2] + 4 S-adenosyl-L-homocysteine + 3 H(+) [RHEA:42652]
Member. Genes: EJ02DRAFT_269964 (A0A6A5SH17)
  [3Fe-4S](1+)-[protein] + Fe(2+)-[Dph3] = [3Fe-4S](0)-[protein] + Fe(3+)-[Dph3] [RHEA:71235]
  2 [3Fe-4S](0)-[protein] + 2 Fe(2+)-[Dph3] + NADH = 2 [4Fe-4S](1+)-[protein] + 2 [Dph3] + NAD(+) + H(+) [RHEA:71239]
Other members. Genes: EJ02DRAFT_457578 (A0A6A5SNM3), EJ02DRAFT_453111 (A0A6A5SSK5)
